Muscle contraction

Organism: Bos taurus
Source: Reactome R-BTA-397014

Inferred computationally, by protein orthology, from the curated human pathway; names of forms and residue numbers follow that pathway's proteins.

Sub-pathways:
- Smooth Muscle Contraction
- Striated Muscle Contraction
- Cardiac conduction

Genes (sub-pathways included) (166): A0A3Q1LPA7, A0A3Q1LQC6, A0A3Q1LST7, A0A3Q1LTA6, A0A3Q1M066, A0A3Q1M165, A0A3Q1M4Y0, A0A3Q1M9U0, A0A3Q1MGH8, A0A3Q1MJB8, A0A3Q1MN97, A0A3Q1MR28, ABCC9, ACTN2, ACTN3, ASPH, ATP1A1, ATP1A2, ATP1A3, ATP1B1, ATP1B2, ATP1B3, ATP2A1, ATP2A3, ATP2B1, ATP2B2, ATP2B3, ATP2B4, CACNA1C, CACNA1G, CACNA2D2, CACNB1, CACNB2, CACNG4, CACNG6, CACNG7, CACNG8, CALD1, CAMK2B, CAMK2D, CLIC2, CORIN, DES, DMD, E1B8N5, E1BLM4, F1MFD1, F1MW05, F1MWH2, F1MX91, FGF13, FGF14, FKBP1B, FXYD1, FXYD4, FXYD6, FXYD7, G3N264, GUCY1A1, GUCY1A2, GUCY1B1, ITGA1, ITGB5, ITPR1, ITPR2, ITPR3, KCNA5, KCND1, KCND2, KCND3, KCNE1, KCNE2, KCNE3, KCNE4, KCNE5, KCNH2, KCNIP1, KCNIP2, KCNIP3, KCNIP4, KCNJ11, KCNJ12, KCNJ14, KCNJ2, KCNJ4, KCNK1, KCNK10, KCNK12, KCNK13, KCNK15, KCNK16, KCNK17, KCNK18, KCNK2, KCNK3, KCNK4, KCNK5, KCNK7, KCNK9, KCNQ1, LMOD1, LOC508916, MME, MYBPC1, MYH11, MYH3, MYH6, MYH8, MYL1, MYL11, MYL12A, MYL12B, MYL2, MYL4, MYL6, MYL6B, MYL7, MYL9, MYLK, NEB, NOS1, NPPA, NPPC, NPR1, NPR2, PAK1, PAK2, PDE5A, PLN, PRKACA, RANGRF, RYR1, RYR2, SCN11A, SCN1A, SCN1B, SCN2B, SCN3A, SCN3B, SCN4B, SCN5A, SCN8A, SCN9A, SLC8A1, SLC8A2, SORBS1, SORBS3, SRI, STIM1, TCAP, TLN1, TMOD1, TMOD2, TMOD3, TMOD4, TNNC1, TNNC2, TNNI1, TNNI2, TNNT1, TNNT3, TPM1, TPM2, TPM3, TRPC1, VIM